Trans-cinnamate biosynthesis in Eutrema halophilum

Class: Phenylpropanoid metabolism. Proteins placed by automatic annotation (unreviewed entries).

Sub-pathway: trans-cinnamate from L-phenylalanine
Step 1 of 1: phenylalanine ammonia-lyase (EC 4.3.1.24); phenylalanine/tyrosine ammonia-lyase (EC 4.3.1.25). Genes: E4MVW7
  L-phenylalanine = (E)-cinnamate + NH4(+) [RHEA:21384]
